A KEGG organism pathway
Organism: Streptomyces scabiei (Prokaryotes > Bacteria > Actinomycetota > Streptomyces)
Derived from the reference map by orthology, which does not show that the pathway is active here.

Reaction sequence 1
1. L-Glutamate => L-Glutamyl-tRNA(Glu). tRNA(Glu) + L-Glutamate + ATP <=> L-Glutamyl-tRNA(Glu) + Diphosphate + AMP (R05578, EC 6.1.1.17). Catalysed by glutamyl-tRNA synthetase: SCAB_21321, gltX (SCAB_26661).
2. L-Glutamyl-tRNA(Glu) => (S)-4-Amino-5-oxopentanoate. L-Glutamyl-tRNA(Glu) + NADPH + H+ <=> (S)-4-Amino-5-oxopentanoate + tRNA(Glu) + NADP+ (R04109, EC 1.2.1.70). Catalysed by glutamyl-tRNA reductase: hemA (SCAB_39081).
3. (S)-4-Amino-5-oxopentanoate => 5-Aminolevulinate. 5-Aminolevulinate <=> (S)-4-Amino-5-oxopentanoate (R02272, EC 5.4.3.8). Catalysed by glutamate-1-semialdehyde 2,1-aminomutase: SCAB_23541, hemL (SCAB_38711).
4. 5-Aminolevulinate => Porphobilinogen. 2 5-Aminolevulinate <=> Porphobilinogen + 2 H2O (R00036, EC 4.2.1.24). Catalysed by porphobilinogen synthase: hemB (SCAB_39031).
5. Porphobilinogen => Hydroxymethylbilane. 4 Porphobilinogen + H2O <=> Hydroxymethylbilane + 4 Ammonia (R00084, EC 2.5.1.61). Catalysed by hydroxymethylbilane synthase: hemC (SCAB_7581), hemC1 (SCAB_39071).
6. Hydroxymethylbilane => Uroporphyrinogen III. Hydroxymethylbilane <=> Uroporphyrinogen III + H2O (R03165, EC 4.2.1.75). Catalysed by uroporphyrinogen-III synthase: SCAB_55881; uroporphyrinogen III methyltransferase / synthase: hemD (SCAB_39061).
7. Uroporphyrinogen III => Coproporphyrinogen III. Uroporphyrinogen III <=> Coproporphyrinogen III + 4 CO2 (R03197, EC 4.1.1.37). Catalysed by uroporphyrinogen decarboxylase: hemE (SCAB_20861).
8. Coproporphyrinogen III => Protoporphyrinogen IX. Coproporphyrinogen III + 2 S-Adenosyl-L-methionine <=> Protoporphyrinogen IX + 2 CO2 + 2 L-Methionine + 2 5'-Deoxyadenosine (R06895, EC 1.3.98.3). Catalysed by oxygen-independent coproporphyrinogen III oxidase: SCAB_7891.
9. Protoporphyrinogen IX => Protoporphyrin. Protoporphyrinogen IX + 3 Oxygen <=> Protoporphyrin + 3 Hydrogen peroxide (R03222, EC 1.3.3.4). Catalysed by protoporphyrinogen/coproporphyrinogen III oxidase: SCAB_20811. Alternatively: Protoporphyrinogen IX + 3 Quinone <=> Protoporphyrin + 3 Hydroquinone (R09489, EC 1.3.5.3). Catalysed by menaquinone-dependent protoporphyrinogen oxidase: SCAB_10471.
10. Protoporphyrin => Heme. Protoporphyrin + Fe2+ <=> Heme + 2 H+ (R00310, EC 4.98.1.1). Catalysed by protoporphyrin/coproporphyrin ferrochelatase: hemH (SCAB_24111).

Reaction sequence 2
1. Cob(II)yrinate a,c diamide => Adenosyl cobyrinate a,c diamide. 2 ATP + 2 Cob(II)yrinate a,c diamide + [Reduced NADPH---hemoprotein reductase] <=> 2 Triphosphate + 2 Adenosyl cobyrinate a,c diamide + [Oxidized NADPH---hemoprotein reductase] (R12184, EC 2.5.1.17). Catalysed by cob(I)alamin adenosyltransferase: SCAB_28681; cob(I)alamin adenosyltransferase: cobO (SCAB_70851).
2. Adenosyl cobyrinate a,c diamide => Adenosyl cobyrinate hexaamide. Adenosyl cobyrinate a,c diamide + 4 L-Glutamine + 4 ATP + 4 H2O <=> Adenosyl cobyrinate hexaamide + 4 L-Glutamate + 4 Orthophosphate + 4 ADP (R05225, EC 6.3.5.10). Catalysed by adenosylcobyric acid synthase: cobQ (SCAB_70871).
3. Adenosyl cobyrinate hexaamide => Adenosyl cobinamide. ATP + Adenosyl cobyrinate hexaamide + (R)-1-Aminopropan-2-ol <=> ADP + Orthophosphate + Adenosyl cobinamide (R07302, EC 6.3.1.10). Catalysed by adenosylcobinamide-phosphate synthase: cobD (SCAB_70881).
4. Adenosyl cobinamide => Adenosyl cobinamide phosphate. Adenosyl cobinamide + ATP <=> Adenosyl cobinamide phosphate + ADP (R05221, EC 2.7.1.156). Catalysed by adenosylcobinamide kinase / adenosylcobinamide-phosphate guanylyltransferase: cobU (SCAB_67141). Alternatively: Adenosyl cobinamide + GTP <=> Adenosyl cobinamide phosphate + GDP (R06558, EC 2.7.1.156). Catalysed by adenosylcobinamide kinase / adenosylcobinamide-phosphate guanylyltransferase: cobU.
  Alternative to steps 3-4: Adenosyl cobyrinate hexaamide => Adenosyl cobinamide phosphate. Adenosyl cobyrinate hexaamide + D-1-Aminopropan-2-ol O-phosphate + ATP <=> Adenosyl cobinamide phosphate + ADP + Orthophosphate (R06529, EC 6.3.1.10). Catalysed by adenosylcobinamide-phosphate synthase: cobD.
5. Adenosyl cobinamide phosphate => Adenosine-GDP-cobinamide. Adenosyl cobinamide phosphate + GTP <=> Adenosine-GDP-cobinamide + Diphosphate (R05222, EC 2.7.7.62). Catalysed by adenosylcobinamide kinase / adenosylcobinamide-phosphate guanylyltransferase: cobU.
6. New starting compound: Dimethylbenzimidazole => N1-(5-Phospho-alpha-D-ribosyl)-5,6-dimethylbenzimidazole. Nicotinate D-ribonucleotide + Dimethylbenzimidazole <=> Nicotinate + N1-(5-Phospho-alpha-D-ribosyl)-5,6-dimethylbenzimidazole + H+ (R04148, EC 2.4.2.21). Catalysed by nicotinate-nucleotide--dimethylbenzimidazole phosphoribosyltransferase: cobT (SCAB_67121), SCAB_74461.
7. N1-(5-Phospho-alpha-D-ribosyl)-5,6-dimethylbenzimidazole => alpha-Ribazole. N1-(5-Phospho-alpha-D-ribosyl)-5,6-dimethylbenzimidazole + H2O <=> alpha-Ribazole + Orthophosphate (R04594, EC 3.1.3.73). Catalysed by ribonuclease H / adenosylcobalamin/alpha-ribazole phosphatase: SCAB_65661.
8. Adenosine-GDP-cobinamide + alpha-Ribazole => Cobamide coenzyme. Cobamide coenzyme + GMP <=> Adenosine-GDP-cobinamide + alpha-Ribazole (R05223, EC 2.7.8.26). Catalysed by adenosylcobinamide-GDP ribazoletransferase: cobS (SCAB_67091).

Reaction sequence 3
1. L-Glutamyl-tRNA(Glu) => (S)-4-Amino-5-oxopentanoate. Reaction R04109 (hemA), as in step 2 of reaction sequence 1.
2. (S)-4-Amino-5-oxopentanoate => 5-Aminolevulinate. Reaction R02272 (SCAB_23541, hemL), as in step 3 of reaction sequence 1.
3. 5-Aminolevulinate => Porphobilinogen. Reaction R00036 (hemB), as in step 4 of reaction sequence 1.
4. Porphobilinogen => Hydroxymethylbilane. Reaction R00084 (hemC, hemC1), as in step 5 of reaction sequence 1.
5. Hydroxymethylbilane => Uroporphyrinogen III. Reaction R03165 (SCAB_55881, hemD), as in step 6 of reaction sequence 1.
6. Uroporphyrinogen III => Coproporphyrinogen III. Reaction R03197 (hemE), as in step 7 of reaction sequence 1.
7. Coproporphyrinogen III => Coproporphyrin III. Coproporphyrinogen III + 3 Oxygen <=> Coproporphyrin III + 3 Hydrogen peroxide (R04178, EC 1.3.3.15). Catalysed by protoporphyrinogen/coproporphyrinogen III oxidase: SCAB_20811.
8. Coproporphyrin III => Fe-coproporphyrin III. Fe-coproporphyrin III + 2 H+ <=> Coproporphyrin III + Fe2+ (R11329, EC 4.99.1.9). Catalysed by protoporphyrin/coproporphyrin ferrochelatase: hemH.
9. Fe-coproporphyrin III => Heme. Fe-coproporphyrin III + 2 Hydrogen peroxide <=> Heme + 2 CO2 + 4 H2O (R11522, EC 1.3.98.5). Catalysed by hydrogen peroxide-dependent heme synthase: SCAB_20801.

Reaction sequence 4
1. L-Glutamyl-tRNA(Glu) => (S)-4-Amino-5-oxopentanoate. Reaction R04109 (hemA), as in step 2 of reaction sequence 1.
2. (S)-4-Amino-5-oxopentanoate => 5-Aminolevulinate. Reaction R02272 (SCAB_23541, hemL), as in step 3 of reaction sequence 1.
3. 5-Aminolevulinate => Porphobilinogen. Reaction R00036 (hemB), as in step 4 of reaction sequence 1.
4. Porphobilinogen => Hydroxymethylbilane. Reaction R00084 (hemC, hemC1), as in step 5 of reaction sequence 1.
5. Hydroxymethylbilane => Uroporphyrinogen III. Reaction R03165 (SCAB_55881, hemD), as in step 6 of reaction sequence 1.
6. Uroporphyrinogen III => Precorrin 2. 2 S-Adenosyl-L-methionine + Uroporphyrinogen III <=> 2 S-Adenosyl-L-homocysteine + Precorrin 2 (R03194, EC 2.1.1.107). Catalysed by uroporphyrin-III C-methyltransferase / precorrin-2 dehydrogenase / sirohydrochlorin ferrochelatase: SCAB_74471; uroporphyrinogen III methyltransferase / synthase: hemD.
7. Precorrin 2 => Sirohydrochlorin. Precorrin 2 + NAD+ <=> Sirohydrochlorin + NADH + H+ (R03947, EC 1.3.1.76). Catalysed by uroporphyrin-III C-methyltransferase / precorrin-2 dehydrogenase / sirohydrochlorin ferrochelatase: SCAB_74471.
8. Sirohydrochlorin => Siroheme. Siroheme + 2 H+ <=> Fe2+ + Sirohydrochlorin (R02864, EC 4.99.1.4). Catalysed by uroporphyrin-III C-methyltransferase / precorrin-2 dehydrogenase / sirohydrochlorin ferrochelatase: SCAB_74471.

Reaction sequence 5 (genes listed for only part of it)
1. Uroporphyrinogen III => Precorrin 2. Reaction R03194 (SCAB_74471, hemD), as in step 6 of reaction sequence 4.
2. Precorrin 2 => Sirohydrochlorin. Reaction R03947 (SCAB_74471), as in step 7 of reaction sequence 4.
3. Sirohydrochlorin => Cobalt-sirohydrochlorin. Sirohydrochlorin + Cobalt ion <=> Cobalt-sirohydrochlorin + 2 H+ (R05807, EC 4.99.1.3). Catalysed by sirohydrochlorin cobaltochelatase: SCAB_70811.
4. Cobalt-sirohydrochlorin => Cobalt-factor III. Cobalt-sirohydrochlorin + S-Adenosyl-L-methionine <=> Cobalt-factor III + S-Adenosyl-L-homocysteine (R05808, EC 2.1.1.151). Catalysed by precorrin-2 C20-methyltransferase / precorrin-3B C17-methyltransferase: cobI (SCAB_9801).
5. Cobalt-factor III => Cobalt-precorrin 4. Reaction R11580. No gene is listed for this step.
6. Cobalt-precorrin 4 => Cobalt-precorrin 5A. Cobalt-precorrin 4 + S-Adenosyl-L-methionine <=> Cobalt-precorrin 5A + S-Adenosyl-L-homocysteine (R05810, EC 2.1.1.271). Catalysed by precorrin-4/cobalt-precorrin-4 C11-methyltransferase: cobM (SCAB_9861), SCAB_90891.
7. Cobalt-precorrin 5A => Cobalt-precorrin 5B. Cobalt-precorrin 5A + H2O <=> Cobalt-precorrin 5B + Acetaldehyde (R07772, EC 3.7.1.12). Catalysed by cobalt-precorrin 5A hydrolase: SCAB_70821.
8. Cobalt-precorrin 5B => Cobalt-precorrin 6. Cobalt-precorrin 5B + S-Adenosyl-L-methionine <=> Cobalt-precorrin 6 + S-Adenosyl-L-homocysteine (R07773, EC 2.1.1.195). Catalysed by cobalt-precorrin-5B (C1)-methyltransferase: SCAB_9821.
9. Cobalt-precorrin 6 => Cobalt-dihydro-precorrin 6. Cobalt-precorrin 6 + NADH + H+ <=> Cobalt-dihydro-precorrin 6 + NAD+ (R05812, EC 1.3.1.106). Catalysed by precorrin-6A/cobalt-precorrin-6A reductase: SCAB_9811.
10. Cobalt-dihydro-precorrin 6 => Cobalt-precorrin 7. Cobalt-dihydro-precorrin 6 + S-Adenosyl-L-methionine <=> Cobalt-precorrin 7 + S-Adenosyl-L-homocysteine + CO2 (R07774, EC 2.1.1.196). Catalysed by precorrin-6B C5,15-methyltransferase / cobalt-precorrin-6B C5,C15-methyltransferase: cobL (SCAB_9871), SCAB_74441.
11. Cobalt-precorrin 7 => Cobalt-precorrin 8. Cobalt-precorrin 7 + S-Adenosyl-L-methionine <=> Cobalt-precorrin 8 + S-Adenosyl-L-homocysteine (R07775, EC 2.1.1.289). Catalysed by precorrin-6B C5,15-methyltransferase / cobalt-precorrin-6B C5,C15-methyltransferase: cobL, SCAB_74441.
12. Cobalt-precorrin 8 <=> Cobyrinate (R05814, EC 5.4.99.60). Catalysed by precorrin-8X/cobalt-precorrin-8 methylmutase: SCAB_9791.
13. Cobyrinate => Cob(II)yrinate a,c diamide. Cobyrinate + 2 L-Glutamine + 2 ATP + 2 H2O <=> Cob(II)yrinate a,c diamide + 2 L-Glutamate + 2 ADP + 2 Orthophosphate (R05815, EC 6.3.5.11). Catalysed by cobyrinic acid a,c-diamide synthase: cobB (SCAB_70841).

Reaction sequence 6 (genes listed for only part of it)
1. Uroporphyrinogen III => Precorrin 2. Reaction R03194 (SCAB_74471, hemD), as in step 6 of reaction sequence 4.
2. Precorrin 2 => Precorrin 3A. S-Adenosyl-L-methionine + Precorrin 2 <=> S-Adenosyl-L-homocysteine + Precorrin 3A + H+ (R03948, EC 2.1.1.130). Catalysed by precorrin-2 C20-methyltransferase / precorrin-3B C17-methyltransferase: cobI.
3. Precorrin 3A => Precorrin 3B. Precorrin 3A + Oxygen + NADH + H+ <=> Precorrin 3B + NAD+ + H2O (R05217, EC 1.14.13.83). Catalysed by precorrin-3B synthase: cobG (SCAB_9781).
4. Precorrin 3B => Precorrin 4. S-Adenosyl-L-methionine + Precorrin 3B <=> S-Adenosyl-L-homocysteine + Precorrin 4 (R05180, EC 2.1.1.131). Catalysed by precorrin-2 C20-methyltransferase / precorrin-3B C17-methyltransferase: cobI.
5. Precorrin 4 => Precorrin 5. S-Adenosyl-L-methionine + Precorrin 4 <=> S-Adenosyl-L-homocysteine + Precorrin 5 (R05181, EC 2.1.1.133). Catalysed by precorrin-4/cobalt-precorrin-4 C11-methyltransferase: cobM, SCAB_90891.
6. Precorrin 5 => Precorrin 6X. Reaction R05219. No gene is listed for this step.
7. Precorrin 6X => Precorrin 6Y. Precorrin 6Y + NADP+ <=> Precorrin 6X + NADPH + H+ (R05150, EC 1.3.1.54). Catalysed by precorrin-6A/cobalt-precorrin-6A reductase: SCAB_9811.
8. Precorrin 6Y => Precorrin 8X. 2 S-Adenosyl-L-methionine + Precorrin 6Y <=> 2 S-Adenosyl-L-homocysteine + Precorrin 8X + CO2 (R05149, EC 2.1.1.132). Catalysed by precorrin-6B C5,15-methyltransferase / cobalt-precorrin-6B C5,C15-methyltransferase: cobL, SCAB_74441.
9. Precorrin 8X <=> Hydrogenobyrinate (R05177, EC 5.4.99.61). Catalysed by precorrin-8X/cobalt-precorrin-8 methylmutase: SCAB_9791.
10. Hydrogenobyrinate => Hydrogenobyrinate a,c diamide. Hydrogenobyrinate + 2 L-Glutamine + 2 ATP + 2 H2O <=> Hydrogenobyrinate a,c diamide + 2 Orthophosphate + 2 L-Glutamate + 2 ADP (R05224, EC 6.3.5.9). Catalysed by cobyrinic acid a,c-diamide synthase: cobB.
11. Hydrogenobyrinate a,c diamide => Cob(II)yrinate a,c diamide. Hydrogenobyrinate a,c diamide + Cobalt ion + ATP + H2O <=> Cob(II)yrinate a,c diamide + Orthophosphate + ADP + H+ (R05227, EC 6.6.1.2). Catalysed by cobaltochelatase CobN: cobN (SCAB_9771).

Further reactions
  Cob(I)yrinate a,c diamide => Adenosyl cobyrinate a,c diamide. Cob(I)yrinate a,c diamide + ATP <=> Adenosyl cobyrinate a,c diamide + Triphosphate (R05220, EC 2.5.1.17). Catalysed by cob(I)alamin adenosyltransferase: SCAB_28681; cob(I)alamin adenosyltransferase: cobO.
  Uroporphyrinogen I => Coproporphyrinogen I. Uroporphyrinogen I <=> Coproporphyrinogen I + 4 CO2 (R04972, EC 4.1.1.37). Catalysed by uroporphyrinogen decarboxylase: hemE.
  Protoporphyrin => Magnesium protoporphyrin. ATP + Protoporphyrin + Magnesium cation + H2O <=> ADP + Orthophosphate + Magnesium protoporphyrin + 2 H+ (R03877, EC 6.6.1.1). Catalysed by magnesium chelatase subunit D: SCAB_70861.
  Fe2+ => Fe3+. Oxygen + 4 Fe2+ + 4 H+ <=> 4 Fe3+ + 2 H2O (R00078, EC 1.16.3.1). Catalysed by bacterioferritin: bfr (SCAB_67681).
  Bilirubin beta-diglucuronide => D-Urobilinogen. Bilirubin beta-diglucuronide + 2 H2O + 3 Reduced acceptor <=> D-Urobilinogen + 2 D-Glucuronate + 3 Acceptor (R04979, EC 3.2.1.31). Catalysed by beta-glucuronidase: SCAB_87461.
  Biliverdin => Bilirubin. Bilirubin + Oxidised coenzyme F420-(gamma-Glu)n <=> Biliverdin + Reduced coenzyme F420-(gamma-Glu)n (R12481, EC 1.3.98.-). Catalysed by F420H(2)-dependent biliverdin reductase: SCAB_42301.
  Heme => Heme O. Heme + H2O + trans,trans-Farnesyl diphosphate <=> Heme O + Diphosphate (R07411, EC 2.5.1.141). Catalysed by heme o synthase: SCAB_69941.
  Heme O => Heme A. Heme O + H2O + 2 Acceptor <=> Heme A + 2 Reduced acceptor (R07412, EC 1.17.99.9). Catalysed by heme a synthase: SCAB_69981.
  Heme => Biliverdin + Fe2+. Heme + 6 Reduced ferredoxin + 3 Oxygen + 6 H+ <=> Biliverdin + Fe2+ + CO + 6 Oxidized ferredoxin + 3 H2O (R11579, EC 1.14.15.20). Catalysed by heme oxygenase (biliverdin-producing, ferredoxin): SCAB_66281.
  Cob(I)alamin => Cobamide coenzyme. ATP + Cob(I)alamin <=> Triphosphate + Cobamide coenzyme (R01492, EC 2.5.1.17). Catalysed by cob(I)alamin adenosyltransferase: SCAB_28681; cob(I)alamin adenosyltransferase: cobO.
  Cobinamide => Adenosyl cobinamide. ATP + Cobinamide <=> Triphosphate + Adenosyl cobinamide (R07268, EC 2.5.1.17). Catalysed by cob(I)alamin adenosyltransferase: SCAB_28681; cob(I)alamin adenosyltransferase: cobO.

Compounds on the reference map, across all species
L-Glutamate; Heme; Glycine; L-Threonine; Cobamide coenzyme; 5-Aminolevulinate; Bilirubin; Biliverdin; Cytochrome c; Cob(II)alamin; Siroheme; Cob(I)alamin; Porphobilinogen; Aquacob(III)alamin; Hydroxymethylbilane; Uroporphyrinogen III; Protoporphyrinogen IX; Hemoglobin; Chlorophyllide; Protoporphyrin; Precorrin 2; Uroporphyrin III; 4,5-Dioxopentanoate; Cyanocobalamin; Protochlorophyllide; L-Glutamyl-tRNA(Glu); Transferrin[Fe(II)]2; Dimethylbenzimidazole; Transferrin[Fe(III)]2; (R)-1-Aminopropan-2-ol; Coproporphyrinogen III; Aminoimidazole ribotide; Magnesium protoporphyrin; (S)-4-Amino-5-oxopentanoate; D-1-Aminopropan-2-ol O-phosphate; Magnesium protoporphyrin monomethyl ester; N1-(5-Phospho-alpha-D-ribosyl)-5,6-dimethylbenzimidazole; Chlorophyll a; Chlorophyll b; Uroporphyrinogen I; Uroporphyrin I; Coproporphyrinogen I; Coproporphyrin I; Coproporphyrin III; Precorrin 3A; Cobyrinate; Cobinamide; alpha-Ribazole; Coenzyme F430; Sirohydrochlorin; Apoferritin; Apotransferrin; Oxyhemoglobin; Myoglobin; Cytochrome a; Catalase; Peroxidase; (3Z)-Phycocyanobilin; Bilirubin beta-diglucuronide; L-Urobilinogen; I-Urobilinogen; D-Urobilinogen; L-Urobilin; Urobilin; D-Urobilin; Pheophytin a; Bacteriopheophytin; (3Z)-Phycoerythrobilin; (3Z)-Phytochromobilin; Precorrin 6Y; Precorrin 6X; Hydrogenobyrinate; Precorrin 3B; Precorrin 4; Precorrin 8X; Precorrin 5; Hydrogenobyrinate a,c diamide; Cob(II)yrinate a,c diamide; Cob(I)yrinate a,c diamide; Adenosyl cobyrinate a,c diamide; Adenosyl cobyrinate hexaamide; Adenosyl cobinamide; Adenosyl cobinamide phosphate; Adenosine-GDP-cobinamide; Bacteriochlorophyll a; Bacteriochlorophyll b; Cobalt-sirohydrochlorin; Cobalt-precorrin 4; Cobalt-precorrin 6; Cobalt-dihydro-precorrin 6; Cobalt-precorrin 8; 15,16-Dihydrobiliverdin; 13(1)-Hydroxy-magnesium-protoporphyrin IX 13-monomethyl ester; 13(1)-Oxo-magnesium-protoporphyrin IX 13-monomethyl ester; Divinylprotochlorophyllide; Divinyl chlorophyllide a; Divinylchlorophyll a; Zn-Bacteriochlorophyll a; L-Threonine O-3-phosphate; Fe2+; Fe3+; Heme A; Heme O; Cobalt-precorrin 5A; Cobalt-precorrin 5B; Cobalt-precorrin 7; 7(1)-Hydroxychlorophyllide a; Chlorophyllide b; Cobalt-factor III; Pheophorbide a; Red chlorophyll catabolite; Pyropheophorbide a; Primary fluorescent chlorophyll catabolite; 7(1)-Hydroxychlorophyll a; 3-Vinylbacteriochlorophyllide a; 3-Hydroxyethylbacteriochlorophyllide a; 3-Hydroxyethylchlorophyllide a; Bacteriochlorophyllide a; Bacteriochlorophyllide b; 8-Ethyl-12-methyl-3-vinylbacteriochlorophyllide d; Bacteriochlorophyllide d; Bacteriochlorophyllide c; Bacteriochlorophyll d; Bacteriochlorophyll c; Ferritin; 5-Oxo-delta-bilirubin; Geranylgeranyl bacteriochlorophyllide a; Fe-coproporphyrin III; 8,12-Diethyl-3-vinylbacteriochlorophyllide d; 12-Ethyl-8-propyl-3-vinylbacteriochlorophyllide d; 12-Ethyl-8-isobutyl-3-vinylbacteriochlorophyllide d; 8-Ethyl-12-methylbacteriochlorophyllide d; 8,12-Diethylbacteriochlorophyllide d; 12-Ethyl-8-propylbacteriochlorophyllide d; 12-Ethyl-8-isobutylbacteriochlorophyllide d; Geranylgeranyl bacteriochlorophyllide b; Nickel-sirohydrochlorin; Nickel-sirohydrochlorin a,c-diamide; 15,17(3)-Seco-F430-17(3)-acid; Bacteriochlorophyllide e; Biliverdin-IX-delta; Biliverdin-IX-beta; 5-Hydroxybenzimidazole; 12,18-Didecarboxysiroheme; Dihydro-heme d1; Heme d1; 5-Methoxybenzimidazole; 5-Methoxy-6-methylbenzimidazole

The pathway described above: Porphyrin metabolism - Streptomyces scabiei
KEGG pathway scb00860
Class: Metabolism > Metabolism of cofactors and vitamins

Porphyrins are a group of chemical compounds with the backbone ring structure consisting of four linked pyrrole units. Metal complexes of porphyrins, as well as those of corrinoids with the one-carbon shorter ring structure, play important biological roles. They include iron-containing heme, magnesium-containing chlorophyll, nickel-containing coenzyme F430 and cobalt-containing cobamide (such as vitamin B12 coenzyme) as shown in this map.

Modules complete in this genome
  Heme biosynthesis, plants and bacteria, glutamate => heme (M00121)
  Cobalamin biosynthesis, cobyrinate a,c-diamide => cobalamin (M00122)
  Siroheme biosynthesis, glutamyl-tRNA => siroheme (M00846)
  Heme biosynthesis, bacteria, glutamyl-tRNA => coproporphyrin III => heme (M00926)

Related pathways
  Purine metabolism; Alanine, aspartate and glutamate metabolism; Glycine, serine and threonine metabolism; Riboflavin metabolism
